# Oxidative phosphorylation - Segatella baroniae
KEGG pathway sbao00190
Organism: Segatella baroniae (Prokaryotes > Bacteria > Bacteroidota > Segatella)
Projected from a reference pathway through KEGG orthologs, so not all of it need apply to this organism.
Only part of this genome's gene assignments is listed here.
Class: Metabolism > Energy metabolism

[Reactions]
* Succinate + Quinone => Fumarate + Hydroquinone. Quinone + Succinate <=> Hydroquinone + Fumarate (R02164, EC 1.3.5.1). Catalysed by succinate dehydrogenase flavoprotein subunit: L6469_08900; succinate dehydrogenase iron-sulfur subunit: L6469_08895; succinate dehydrogenase cytochrome b subunit: L6469_08905.
* Ubiquinone + NADH + H+ => Ubiquinol + NAD+. Ubiquinone + NADH + H+ + 4 H+ <=> Ubiquinol + NAD+ + 4 H+ (R11945, EC 7.1.1.2). Catalysed by NADH-quinone oxidoreductase subunit H: nuoH (L6469_00925); NADH-quinone oxidoreductase subunit J: L6469_00935; NADH-quinone oxidoreductase subunit K: nuoK (L6469_00940).

[Other genes on the map]
* atpB (L6469_01495): F-type H+-transporting ATPase subunit a [K02108]
* atpF (L6469_01505): F-type H+-transporting ATPase subunit b [K02109]
* atpE (L6469_01500): F-type H+-transporting ATPase subunit c [K02110]
* atpA (L6469_01515): F-type H+/Na+-transporting ATPase subunit alpha [K02111; EC 7.1.2.2, 7.2.2.1]
* atpD (L6469_01480): F-type H+/Na+-transporting ATPase subunit beta [K02112; EC 7.1.2.2, 7.2.2.1]
* atpC (L6469_01485): F-type H+-transporting ATPase subunit epsilon [K02114]
* L6469_12030: DHH family phosphoesterase [K15986; EC 3.6.1.1]

[Modules complete in this genome]
* F-type ATPase, prokaryotes and chloroplasts (M00157)
